Organism: Rattus norvegicus (translated from human by orthology)
Evidence: text mining, prediction, high-throughput screens or automatic expansion of pathway diagrams; not curated as such by hand

Text-mined or predicted regulation:
- Transcription factors without a cited paper, each regulates transcription of [this gene product]: Ets1, Foxa1 [PAZAR, DoRothEA confidence D]; Fos [JASPAR, PAZAR, DoRothEA confidence C]; Hinfp [ReMap, DoRothEA confidence D]

Target: Zfp512
Identifier: D3ZIF0